Agmatine biosynthesis in Vanilla planifolia

Class: Amine and polyamine biosynthesis. Proteins placed by automatic annotation (unreviewed entries).

Sub-pathway: agmatine from L-arginine
Step 1 of 1: arginine decarboxylase (EC 4.1.1.19). Genes: HPP92_020656 (A0A835UET5), HPP92_020657 (A0A835UGT2), HPP92_020655 (A0A835UI93)
  L-arginine + H(+) = agmatine + CO2 [RHEA:17641]
